Organism: Paenibacillus solani. Proteins placed by automatic annotation (unreviewed entries).

Sub-pathway: GMP from XMP (L-Gln route)
Step 1 of 1: GMP synthase (glutamine-hydrolyzing) (EC 6.3.5.2). Genes: guaA (AM231_24090, A0A0M1N4A4)
  XMP + L-glutamine + ATP + H2O = GMP + L-glutamate + AMP + diphosphate + 2 H(+) [RHEA:11680]

Pathway: GMP biosynthesis (purine metabolism) in Paenibacillus solani.
